Organism: Pseudohalocynthiibacter aestuariivivens RR4-35, genome GCF_011040495.1 (Alphaproteobacteria); 6 of 8 orthologous groups of one pathway present.

- PlsB, Glycerol-3-phosphate O-acyltransferase (COG2937; EC 2.3.1.15): G5B38_RS14120 (WP_165195950.1, 456 aa)
- PlsC, 1-acyl-sn-glycerol-3-phosphate acyltransferase (COG0204; EC 2.3.1.51): G5B38_RS01075 (WP_241188158.1, 277 aa), G5B38_RS15435 (WP_165197970.1, 250 aa)
- CdsA, CDP-diglyceride synthetase (COG0575; EC 2.7.7.41): G5B38_RS01790 (WP_165192150.1, 262 aa)
- Cls, Phosphatidylserine/phosphatidylglycerophosphate/cardiolipin synthase (COG1502; EC 2.7.8.8): G5B38_RS18445 (WP_241188145.1, 522 aa)
- PgsA, Phosphatidylglycerophosphate synthase (COG0558; EC 2.7.8.5): G5B38_RS09025 (WP_165194233.1, 221 aa)
- PgpA, Phosphatidylglycerophosphatase A (COG1267; EC 3.1.3.27): G5B38_RS02125 (WP_165192203.1, 165 aa)
Not found in this genome: Psd (COG0688), PgpB (COG0671)

Pathway or system: Phospholipid biosynthesis.
